Photosynthesis > photophosphorylation > chlororespiration > NADH dehydrogenase-like (NDH) complex > lumen subcomplex L > component PnsL5
Tarenaya hassleriana, MapMan bin assignment (PLAZA 5.0)

Identifier: 1.1.8.1.4.5
Parent bin: Photosynthesis > photophosphorylation > chlororespiration > NADH dehydrogenase-like (NDH) complex > lumen subcomplex L

Genes assigned to this bin (1):
- THA.LOC104825485
